A KEGG organism pathway
Organism: Sclerotinia sclerotiorum (Eukaryotes > Fungi > Ascomycetes > Leotiomycetes)
Projected from a reference pathway through KEGG orthologs, so not all of it need apply to this organism.

## Reaction sequence 1
1) Propanoyl-CoA <=> Propenoyl-CoA. Propanoyl-CoA + Oxygen <=> Propenoyl-CoA + Hydrogen peroxide (R12356, EC 1.3.3.6). Catalysed by acyl-CoA oxidase: SS1G_10238.
2) Propenoyl-CoA <=> 3-Hydroxypropionyl-CoA. 3-Hydroxypropionyl-CoA <=> Propenoyl-CoA + H2O (R03045, EC 4.2.1.17, 4.2.1.-). Catalysed by enoyl-CoA hydratase: SS1G_00237; multifunctional beta-oxidation protein: SS1G_09947.
3) 3-Hydroxypropionyl-CoA => 3-Hydroxypropanoate. 3-Hydroxypropanoate + CoA <=> 3-Hydroxypropionyl-CoA + H2O (R03158, EC 3.1.2.4). Catalysed by 3-hydroxyisobutyryl-CoA hydrolase: SS1G_03253.
4) 3-Hydroxypropanoate <=> 3-Oxopropanoate. 3-Hydroxypropanoate + NAD+ <=> 3-Oxopropanoate + NADH + H+ (R01608, EC 1.1.1.59). Catalysed by 3-hydroxyisobutyrate/3-hydroxypropionate dehydrogenase: SS1G_08367.
5) 3-Oxopropanoate => Acetyl-CoA. 3-Oxopropanoate + CoA + NAD+ <=> Acetyl-CoA + CO2 + NADH + H+ (R00705, EC 1.2.1.18, 1.2.1.27). Catalysed by malonate-semialdehyde dehydrogenase (acetylating) / methylmalonate-semialdehyde dehydrogenase: SS1G_04782. Alternatively: 3-Oxopropanoate + CoA + NADP+ <=> Acetyl-CoA + CO2 + NADPH + H+ (R00706, EC 1.2.1.18). Catalysed by malonate-semialdehyde dehydrogenase (acetylating) / methylmalonate-semialdehyde dehydrogenase: SS1G_04782.

## Further reactions
- Oxaloacetate + Propanoyl-CoA <=> 2-Methylcitrate. 2-Methylcitrate + CoA <=> Propanoyl-CoA + Oxaloacetate + H2O (R00931, EC 2.3.3.5). Catalysed by 2-methylcitrate synthase: SS1G_04899.
- 2-Methylcitrate => (Z)-But-2-ene-1,2,3-tricarboxylate. 2-Methylcitrate <=> (Z)-But-2-ene-1,2,3-tricarboxylate + H2O (R04424, EC 4.2.1.79). Catalysed by 2-methylcitrate dehydratase: SS1G_00243, SS1G_01976, SS1G_05127.
- (2S,3R)-3-Hydroxybutane-1,2,3-tricarboxylate <=> Succinate. (2S,3R)-3-Hydroxybutane-1,2,3-tricarboxylate <=> Pyruvate + Succinate (R00409, EC 4.1.3.30). Catalysed by isocitrate/methylisocitrate lyase: SS1G_04900, SS1G_04975.
- Propanoyl-CoA <=> Propionyladenylate. Propionyladenylate + CoA <=> AMP + Propanoyl-CoA (R00926, EC 6.2.1.1). Catalysed by acetyl-CoA synthetase: SS1G_05351.
- Propionyladenylate <=> Propanoate. ATP + Propanoate <=> Diphosphate + Propionyladenylate (R01354, EC 6.2.1.1). Catalysed by acetyl-CoA synthetase: SS1G_05351.
- Thiamin diphosphate + 2-Oxobutanoate => 2-(alpha-Hydroxypropyl)thiamine diphosphate. 2-Oxobutanoate + Thiamin diphosphate <=> 2-(alpha-Hydroxypropyl)thiamine diphosphate + CO2 (R10996, EC 1.2.4.4). Catalysed by 2-oxoisovalerate dehydrogenase E1 component subunit alpha: SS1G_02218; 2-oxoisovalerate dehydrogenase E1 component subunit beta: SS1G_09548.
- 2-(alpha-Hydroxypropyl)thiamine diphosphate + Enzyme N6-(lipoyl)lysine <=> Enzyme N6-(S-propyldihydrolipoyl)lysine + Thiamin diphosphate (R10997, EC 1.2.4.4). Catalysed by 2-oxoisovalerate dehydrogenase E1 component subunit alpha: SS1G_02218; 2-oxoisovalerate dehydrogenase E1 component subunit beta: SS1G_09548.
- Enzyme N6-(S-propyldihydrolipoyl)lysine => Enzyme N6-(dihydrolipoyl)lysine + Propanoyl-CoA. Propanoyl-CoA + Enzyme N6-(dihydrolipoyl)lysine <=> CoA + Enzyme N6-(S-propyldihydrolipoyl)lysine (R10998, EC 2.3.1.168). Catalysed by 2-oxoisovalerate dehydrogenase E2 component (dihydrolipoyl transacylase): SS1G_06688.
- Enzyme N6-(dihydrolipoyl)lysine => Enzyme N6-(lipoyl)lysine. Enzyme N6-(dihydrolipoyl)lysine + NAD+ <=> Enzyme N6-(lipoyl)lysine + NADH + H+ (R07618, EC 1.8.1.4). Catalysed by dihydrolipoyl dehydrogenase: SS1G_11008.
- Propanoate <=> Propanoyl phosphate. ATP + Propanoate <=> ADP + Propanoyl phosphate (R01353, EC 2.7.2.1). Catalysed by acetate kinase: SS1G_06789.
- beta-Alanine <=> 3-Oxopropanoate. beta-Alanine + 2-Oxoglutarate <=> 3-Oxopropanoate + L-Glutamate (R00908, EC 2.6.1.19). Catalysed by 4-aminobutyrate aminotransferase / (S)-3-amino-2-methylpropionate transaminase: SS1G_07083.
- Acetyl-CoA => Malonyl-CoA. ATP + Acetyl-CoA + HCO3- <=> ADP + Orthophosphate + Malonyl-CoA (R00742, EC 6.4.1.2). Catalysed by acetyl-CoA carboxylase / biotin carboxylase 1: SS1G_06348.
- (S)-Methylmalonate semialdehyde => Propanoyl-CoA. (S)-Methylmalonate semialdehyde + CoA + NAD+ <=> Propanoyl-CoA + CO2 + NADH + H+ (R00935, EC 1.2.1.27). Catalysed by malonate-semialdehyde dehydrogenase (acetylating) / methylmalonate-semialdehyde dehydrogenase: SS1G_04782.
- Succinate <=> Succinyl-CoA. GTP + Succinate + CoA <=> GDP + Orthophosphate + Succinyl-CoA (R00432, EC 6.2.1.4). Catalysed by succinyl-CoA synthetase alpha subunit: SS1G_06854, SS1G_07524; succinyl-CoA synthetase beta subunit: SS1G_07857.

## Compounds on the reference map, across all species
Acetyl-CoA; Oxaloacetate; Succinate; Thiamin diphosphate; Malonyl-CoA; Succinyl-CoA; beta-Alanine; Propanoyl-CoA; 2-Oxobutanoate; Glycerone phosphate; Propanoate; (S)-Lactate; 3-Oxopropanoate; (S)-Lactaldehyde; Propanal; Acrylic acid; Methylglyoxal; Propane-1,2-diol; (S)-Methylmalonyl-CoA; Propynoate; Lactoyl-CoA; Propenoyl-CoA; 3-Hydroxypropanoate; (R)-Methylmalonyl-CoA; Methylmalonate; 2-Methylcitrate; beta-Alanyl-CoA; Propanoyl phosphate; (Z)-But-2-ene-1,2,3-tricarboxylate; (2S,3R)-3-Hydroxybutane-1,2,3-tricarboxylate; Hydroxyacetone; 3-Hydroxypropionyl-CoA; Propane-1-ol; Propionyladenylate; 2-Hydroxybutanoic acid; 3-Oxopropionyl-CoA; (S)-Methylmalonate semialdehyde; Enzyme N6-(lipoyl)lysine; Enzyme N6-(dihydrolipoyl)lysine; 2-(alpha-Hydroxypropyl)thiamine diphosphate; Enzyme N6-(S-propyldihydrolipoyl)lysine; 2-Methyl-trans-aconitate

Name of this pathway: Propanoate metabolism - Sclerotinia sclerotiorum
KEGG pathway ssl00640
Class: Metabolism > Carbohydrate metabolism

## Modules complete in this genome
- Malonate semialdehyde pathway, propanoyl-CoA => acetyl-CoA (M00013)

## Related pathways
- Glycolysis / Gluconeogenesis; Citrate cycle (TCA cycle); Glycine, serine and threonine metabolism; Cysteine and methionine metabolism; Valine, leucine and isoleucine degradation; beta-Alanine metabolism; Pyruvate metabolism; C5-Branched dibasic acid metabolism; Pantothenate and CoA biosynthesis
